A KEGG organism pathway
Organism: Aliisedimentitalea scapharcae (Prokaryotes > Bacteria > Alphaproteobacteria > Aliisedimentitalea)
Derived from the reference map by orthology, which does not show that the pathway is active here.

[Reaction sequence 1]
Step 1: Acetyl-CoA <=> Acetyl phosphate. Acetyl-CoA + Orthophosphate <=> CoA + Acetyl phosphate (R00230, EC 2.3.1.8). Catalysed by phosphate acetyltransferase: pta (QEZ52_10355).
Step 2: Acetyl phosphate <=> Acetate. ATP + Acetate <=> ADP + Acetyl phosphate (R00315, EC 2.7.2.1). Catalysed by acetate kinase: QEZ52_02680.

[Further reactions]
2-Oxoglutarate + Taurine => L-Glutamate + Sulfoacetaldehyde. Taurine + 2-Oxoglutarate <=> Sulfoacetaldehyde + L-Glutamate (R01684, EC 2.6.1.55). Catalysed by taurine---2-oxoglutarate transaminase: QEZ52_11035.
Sulfoacetaldehyde => Acetyl phosphate + Sulfite. Sulfoacetaldehyde + Orthophosphate <=> Acetyl phosphate + Sulfite (R05651, EC 2.3.3.15). Catalysed by sulfoacetaldehyde acetyltransferase: QEZ52_16195, xsc (QEZ52_17905), xsc (QEZ52_22025).
Sulfoacetate => Sulfoacetyl-CoA. Sulfoacetate + CoA + ATP <=> Sulfoacetyl-CoA + AMP + Diphosphate (R13030, EC 6.2.1.-). Catalysed by sulfoacetate-CoA ligase: QEZ52_22410.
Sulfoacetyl-CoA => Sulfoacetaldehyde. Sulfoacetaldehyde + CoA + NADP+ <=> Sulfoacetyl-CoA + NADPH + H+ (R09557, EC 1.2.1.81). Catalysed by sulfoacetaldehyde dehydrogenase: QEZ52_22415.
Taurine => Sulfoacetaldehyde. Taurine + H2O + 2 Ferricytochrome c <=> Sulfoacetaldehyde + Ammonia + 2 Ferrocytochrome c + 2 H+ (R01685, EC 1.4.2.-). Catalysed by taurine dehydrogenase small subunit: QEZ52_22035; taurine dehydrogenase large subunit: QEZ52_22030.
Taurine => 5-L-Glutamyl-taurine. (5-L-Glutamyl)-peptide + Taurine <=> Peptide + 5-L-Glutamyl-taurine (R01687, EC 2.3.2.2). Catalysed by gamma-glutamyltranspeptidase / glutathione hydrolase: QEZ52_05600, ggt (QEZ52_15730), ggt (QEZ52_22190).
Taurine + Pyruvate <=> Sulfoacetaldehyde + L-Alanine (R05652, EC 2.6.1.77). Catalysed by taurine-pyruvate aminotransferase: QEZ52_17885.
L-Alanine <=> Pyruvate. L-Alanine + NAD+ + H2O <=> Pyruvate + Ammonia + NADH + H+ (R00396, EC 1.4.1.1). Catalysed by alanine dehydrogenase: ald (QEZ52_04400).

[Other genes on the map]
QEZ52_03345
QEZ52_21375

This pathway is Taurine and hypotaurine metabolism - Aliisedimentitalea scapharcae.
KEGG pathway asca00430
Class: Metabolism > Metabolism of other amino acids

[Modules complete in this genome]
Phosphate acetyltransferase-acetate kinase pathway, acetyl-CoA => acetate (M00579)
